One subsystem of EMBL GEMs Lysobacter concretionis Ko07 DSM 16239, a genome-scale metabolic model of Lysobacter concretionis Ko07 DSM 16239: 3 reactions and 1 gene.
The model file names no subsystems; reactions are grouped by the subsystem or pathway that their identifiers have in BiGG, VMH, KEGG or MetaCyc, so a group may be only a fragment of its pathway.

1. Betaine-homocysteine S-methyltransferase, EC 2.1.1.5
   Glycine betaine + L-Homocysteine => L-Methionine + N,N-Dimethylglycine  (cytosol)

2. DMGDH
   FAD + H2O + N,N-Dimethylglycine <=> FADH2 + Formaldehyde + Sarcosine  (cytosol)

3. L-cysteine, EC 4.2.1.22
   Hydrogen sulfide + L-Serine => L-Cysteine + H2O  (cytosol)
   Genes: WP_036191804.1

Subsystem: Glycine, serine and threonine metabolism